# Base excision repair - Azoarcus olearius BH72
KEGG pathway azo03410
Organism: Azoarcus olearius BH72 (Prokaryotes > Bacteria > Betaproteobacteria > Azoarcus)
Derived from the reference map by orthology, which does not show that the pathway is active here.
Class: Genetic Information Processing > Replication and repair

Base excision repair (BER) is the predominant DNA damage repair pathway for the processing of small base lesions, derived from oxidation and alkylation damages. BER is normally defined as DNA repair initiated by lesion-specific DNA glycosylases and completed by either of the two sub-pathways: short-patch BER where only one nucleotide is replaced and long-patch BER where 2-13 nucleotides are replaced. Each sub-pathway of BER relies on the formation of protein complexes that assemble at the site of the DNA lesion and facilitate repair in a coordinated fashion. This process of complex formation appears to provide an increase in specificity and efficiency to the BER pathway, thereby facilitating the maintenance of genome integrity by preventing the accumulation of highly toxic repair intermediates.

## Genes
  nth (azo1435): DNA-(apurinic or apyrimidinic site) lyase [K10773; EC 3.2.2.-, 4.2.99.18]
  azo3976: probable uracil-DNA glycosylase [K10800; EC 3.2.2.-]
  mutY (azo3812): putative A/G-specific adenine glycosylase [K03575; EC 3.2.2.31]
  mutM (azo0759): MutM protein [K10563; EC 3.2.2.23, 4.2.99.18]
  alkA (azo1833): DNA-3-methyladenine glycosylase II [K01247; EC 3.2.2.21]
  tag (azo3621): DNA-3-methyladenine glycosidase I [K01246; EC 3.2.2.20]
  azo1713: DNA-directed DNA polymerase [K21929; EC 3.2.2.27]
  azo2249: putative DNA polymerase related protein [K21929; EC 3.2.2.27]
  azo2880: exodeoxyribonuclease III [K01142; EC 3.1.11.2]
  xthA2 (azo3664): Exodeoxyribonuclease III [K01142; EC 3.1.11.2]
  polA (azo3600): DNA polymerase I [K02335; EC 2.7.7.7]
  recJ (azo1505): single-stranded-DNA-specific exonuclease [K07462; EC 3.1.-.-]
  azo2001: DNA ligase (NAD+) [K01972; EC 6.5.1.2]
